DTTP biosynthesis in Dyella monticola

Class: Pyrimidine metabolism. Proteins placed by automatic annotation (unreviewed entries).

Member: thymidylate synthase (EC 2.1.1.45). Genes: thyA (DWU98_00955, A0A370X8E1)
  dUMP + (6R)-5,10-methylene-5,6,7,8-tetrahydrofolate = 7,8-dihydrofolate + dTMP [RHEA:12104]
